O-Antigen nucleotide sugar biosynthesis - Aurantimicrobium minutum
KEGG pathway amin00541
Organism: Aurantimicrobium minutum (Prokaryotes > Bacteria > Actinomycetota > Aurantimicrobium)
Derived from the reference map by orthology, which does not show that the pathway is active here.
Only part of this genome's gene assignments is listed here.
Class: Metabolism > Glycan biosynthesis and metabolism

## dTDP-L-Rha biosynthesis, Glc-1P => dTDP-L-Rha (module M00793, complete in this genome)
1. D-Glucose 1-phosphate => dTDP-glucose. dTTP + D-Glucose 1-phosphate <=> Diphosphate + dTDP-glucose (R02328, EC 2.7.7.24). Catalysed by glucose-1-phosphate thymidylyltransferase: AUMI_11890.
2. dTDP-glucose => dTDP-4-oxo-6-deoxy-D-glucose. dTDP-glucose <=> dTDP-4-oxo-6-deoxy-D-glucose + H2O (R06513, EC 4.2.1.46). Catalysed by dTDP-glucose 4,6-dehydratase: AUMI_11630.
3. dTDP-4-oxo-6-deoxy-D-glucose <=> dTDP-4-dehydro-beta-L-rhamnose (R06514, EC 5.1.3.13). Catalysed by dTDP-4-dehydrorhamnose 3,5-epimerase/reductase: AUMI_11640.
4. dTDP-4-dehydro-beta-L-rhamnose => dTDP-L-rhamnose. dTDP-L-rhamnose + NADP+ <=> dTDP-4-dehydro-beta-L-rhamnose + NADPH + H+ (R02777, EC 1.1.1.133). Catalysed by dTDP-4-dehydrorhamnose 3,5-epimerase/reductase: AUMI_11640.

## Further reactions
- UDP-glucose => UDP-glucuronate. UDP-glucose + H2O + 2 NAD+ <=> UDP-glucuronate + 2 NADH + 2 H+ (R00286, EC 1.1.1.22). Catalysed by UDPglucose 6-dehydrogenase: AUMI_10600.
- dTDP-4-oxo-6-deoxy-D-glucose => dTDP-4-amino-4,6-dideoxy-D-galactose. dTDP-4-amino-4,6-dideoxy-D-galactose + 2-Oxoglutarate <=> dTDP-4-oxo-6-deoxy-D-glucose + L-Glutamate (R04438, EC 2.6.1.59). Catalysed by dTDP-4-amino-4,6-dideoxygalactose transaminase: AUMI_11980.
- GDP-mannose => GDP-4-dehydro-6-deoxy-D-mannose. GDP-mannose <=> GDP-4-dehydro-6-deoxy-D-mannose + H2O (R00888, EC 4.2.1.47). Catalysed by GDPmannose 4,6-dehydratase: AUMI_11710, AUMI_11720.
- D-Mannose 1-phosphate <=> GDP-mannose. GTP + D-Mannose 1-phosphate <=> Diphosphate + GDP-mannose (R00885, EC 2.7.7.13). Catalysed by mannose-1-phosphate guanylyltransferase: AUMI_11040.
- D-Glucose 1-phosphate <=> UDP-glucose. UTP + D-Glucose 1-phosphate <=> Diphosphate + UDP-glucose (R00289, EC 2.7.7.9). Catalysed by UTP--glucose-1-phosphate uridylyltransferase: AUMI_11500.
- N-Acetyl-alpha-D-glucosamine 1-phosphate => UDP-N-acetyl-alpha-D-glucosamine. UTP + N-Acetyl-alpha-D-glucosamine 1-phosphate <=> Diphosphate + UDP-N-acetyl-alpha-D-glucosamine (R00416, EC 2.7.7.23). Catalysed by bifunctional UDP-N-acetylglucosamine pyrophosphorylase / glucosamine-1-phosphate N-acetyltransferase: AUMI_19970.

## Modules complete in this genome
- dTDP-L-Rha biosynthesis, Glc-1P => dTDP-L-Rha (M00793)
